One subsystem of 521392.9 (emmamglass/ProbioticsAndWomensHealth), a genome-scale metabolic model of Helcobacillus massiliensis: 9 reactions and 21 genes.
The model file names no subsystems; reactions are grouped by the subsystem or pathway that their identifiers have in BiGG, VMH, KEGG or MetaCyc, so a group may be only a fragment of its pathway.
The model names genes by KEGG entries, such as blin:BLSMQ_3798. These are probably homologs, not this organism's own genes.

- Formate + NAD => NADH + CO2 in the cytosol. Nad+ Oxidoreductase (EC 1.17.1.9, 1.2.1.2), encoded by blin:BLSMQ_3798 or fbl:Fbal_1794 or kfv:AS188_13505.
- Glycine + NAD + Tetrahydrofolate <=> 5-10-Methylenetetrahydrofolate + NADH + CO2 + NH3 in the cytosol. Aminomethyltransferase (EC 1.4.4.2, 1.8.1.4, 2.1.2.10), encoded by dva:DAD186_08280 or mac:MA_1652 or naj:B1756_10535 or dva:DAD186_08270 or djj:COP05_06800 or dva:DAD186_10570.
- 2-Phosphoglycolate + H2O => Phosphate + Glycolate in the cytosol. Phosphoglycolate Phosphatase, Glyoxysomal (EC 3.1.3.18), encoded by cter:A606_04300 or cgy:CGLY_10085 or opr:Ocepr_0253.
- Glycolate + O2 => Glyoxalate + H2O2 in the cytosol. (S)-2-Hydroxy-Acid Oxidase (EC 1.1.3.15), encoded by agv:OJF2_52760 or ftc:DA46_2021.
- NAD + Glycolate <=> NADH + Glyoxalate + H+ in the cytosol. Glycolate dehydrogenase (NAD) (EC 1.1.1.26, 1.1.1.29, 1.1.99.14), encoded by kro:BVG79_p1000110.
- NADP + Glycolate <=> NADPH + Glyoxalate + H+ in the cytosol. Glyoxylate Reductase (Nadp+) (EC 1.1.1.26, 1.1.1.79), encoded by gez:FE251_06280.
- 2 H2O2 => 2 H2O + O2 in the cytosol. CAT (EC 1.11.1.21, 1.11.1.6), encoded by scya:EJ357_38980 or dva:DAD186_18010 or rsa:RSal33209_0845.
- (R)-3-Hydroxybutanoyl-CoA <=> H2O + Crotonyl-CoA in the cytosol. (3R)-3-Hydroxybutanoyl-CoA hydro-lyase (EC 4.2.1.55), encoded by afw:Anae109_2677.
- Hydroxypyruvate <=> Tartronate semialdehyde in the cytosol. Hydroxypyruvate Aldose-Ketose-Isomerase (EC 5.3.1.22), encoded by halr:EFA46_012145.

Genes: blin:BLSMQ_3798, fbl:Fbal_1794, kfv:AS188_13505, dva:DAD186_08280, mac:MA_1652, naj:B1756_10535, dva:DAD186_08270, djj:COP05_06800, dva:DAD186_10570, agv:OJF2_52760, ftc:DA46_2021, cter:A606_04300, cgy:CGLY_10085, opr:Ocepr_0253, kro:BVG79_p1000110, gez:FE251_06280, scya:EJ357_38980, dva:DAD186_18010, rsa:RSal33209_0845, afw:Anae109_2677, halr:EFA46_012145

Subsystem: Glyoxylate and dicarboxylate metabolism